glutamine degradation II

Organism: Drosophila melanogaster
Source: FlyCyc (gene list; steps from MetaCyc) (computationally predicted pathway/genome database)

Identifier: GLUTAMINEFUM-PWY
Pathway class: L-glutamine Degradation
Linked pathways: L-glutamate -> L-glutamate degradation II
Expected taxonomic range: Archaea; Bacteria

Reaction steps:
1. L-glutamine + 2-oxoglutarate + NADPH + H+ => 2 L-glutamate + NADP+ (EC 1.4.1.13; GLUTAMATESYN-RXN)
